Fatty acid biosynthesis in Oceanobacillus profundus

Class: Lipid metabolism. Proteins placed by automatic annotation (unreviewed entries).

Member: beta-ketoacyl-[acyl-carrier-protein] synthase III (EC 2.3.1.180); branched-chain beta-ketoacyl-[acyl-carrier-protein] synthase (EC 2.3.1.300). Genes: fabH (D1B32_04500, A0A417YM08)
  malonyl-[ACP] + acetyl-CoA + H(+) = 3-oxobutanoyl-[ACP] + CO2 + CoA [RHEA:12080]
  2-methylpropanoyl-CoA + malonyl-[ACP] + H(+) = 4-methyl-3-oxopentanoyl-[ACP] + CO2 + CoA [RHEA:42268]
  butanoyl-CoA + malonyl-[ACP] + H(+) = 3-oxohexanoyl-[ACP] + CO2 + CoA [RHEA:42248]
  hexanoyl-CoA + malonyl-[ACP] + H(+) = 3-oxooctanoyl-[ACP] + CO2 + CoA [RHEA:42256]
  3-methylbutanoyl-CoA + malonyl-[ACP] + H(+) = 5-methyl-3-oxohexanoyl-[ACP] + CO2 + CoA [RHEA:42272]
  propanoyl-CoA + malonyl-[ACP] + H(+) = 3-oxopentanoyl-[ACP] + CO2 + CoA [RHEA:42244]
  (2S)-2-methylbutanoyl-CoA + malonyl-[ACP] + H(+) = (4S)-4-methyl-3-oxohexanoyl-[ACP] + CO2 + CoA [RHEA:42276]
  heptanoyl-CoA + malonyl-[ACP] + H(+) = 3-oxononanoyl-[ACP] + CO2 + CoA [RHEA:42260]
  pentanoyl-CoA + malonyl-[ACP] + H(+) = 3-oxoheptanoyl-[ACP] + CO2 + CoA [RHEA:42252]
Member: 3-oxoacyl-[acyl-carrier-protein] reductase (EC 1.1.1.100). Genes: fabG (D1B32_06440, A0A417YK36)
  a (3R)-hydroxyacyl-[ACP] + NADP(+) = a 3-oxoacyl-[ACP] + NADPH + H(+) [RHEA:17397]
Member: beta-ketoacyl-[acyl-carrier-protein] synthase I (EC 2.3.1.41); beta-ketoacyl-[acyl-carrier-protein] synthase II (EC 2.3.1.179). Genes: fabF (D1B32_04505, A0A417YM35)
  a fatty acyl-[ACP] + malonyl-[ACP] + H(+) = a 3-oxoacyl-[ACP] + holo-[ACP] + CO2 [RHEA:22836]
  (9Z)-hexadecenoyl-[ACP] + malonyl-[ACP] + H(+) = 3-oxo-(11Z)-octadecenoyl-[ACP] + holo-[ACP] + CO2 [RHEA:55040]
Other members. Genes: accB (D1B32_13260, A0A417YFZ4), acpP (D1B32_06435, A0A417YK23)
